Ikzf1
Organism: Mus musculus (translated from human by orthology)
Evidence: text mining, prediction, high-throughput screens or automatic expansion of pathway diagrams; not curated as such by hand
Identifier: Q03267
Protein name: DNA-binding protein Ikaros

Text-mined or predicted regulation:
- Phosphorylation at Ser386 by Gsk3b [REACH; PMID 32807499]